Organism: Reinekea blandensis MED297. Proteins placed by automatic annotation (unreviewed entries).

Sub-pathway: AMP from ADP
Step 1 of 1: adenylate kinase (EC 2.7.4.3). Genes: adk (MED297_02745, A4BGU1)
  AMP + ATP = 2 ADP [RHEA:12973]

Sub-pathway: AMP from adenine
Step 1 of 1: adenine phosphoribosyltransferase (EC 2.4.2.7). Genes: apt (MED297_14585, A4BI31)
  AMP + diphosphate = 5-phospho-alpha-D-ribose 1-diphosphate + adenine [RHEA:16609]

Pathway: AMP biosynthesis via salvage pathway (purine metabolism) in Reinekea blandensis MED297.
